Peptidoglycan biosynthesis - Acetobacterium woodii
KEGG pathway awo00550
Organism: Acetobacterium woodii (Prokaryotes > Bacteria > Clostridia > Acetobacterium)
The steps and any description are KEGG's general ones. This genome's genes are matched to them by orthology.
Class: Metabolism > Glycan biosynthesis and metabolism

Peptidoglycan is a macromolecule made of long aminosugar strands cross-linked by short peptides. It forms the cell wall in bacteria surrounding the cytoplasmic membrane. The glycan strands are typically comprised of repeating N-acetylglucosamine (GlcNAc) and N-acetylmuramic acid (MurNAc) disaccharides. Each MurNAc is linked to a peptide of three to five amino acid residues. Disaccharide subunits are first assembled on the cytoplasmic side of the bacterial membrane on a polyisoprenoid anchor (lipid I and II). Polymerization of disaccharide subunits by transglycosylases and cross-linking of glycan strands by transpeptidases occur on the other side of the membrane. Bacterial cell wall biosynthesis inhibitors form a major class of antibiotics.

## Reactions
  UDP-N-acetyl-alpha-D-glucosamine => UDP-N-acetyl-3-(1-carboxyvinyl)-D-glucosamine. Phosphoenolpyruvate + UDP-N-acetyl-alpha-D-glucosamine <=> UDP-N-acetyl-3-(1-carboxyvinyl)-D-glucosamine + Orthophosphate (R00660, EC 2.5.1.7). Catalysed by UDP-N-acetylglucosamine 1-carboxyvinyltransferase: murA (Awo_c07690).
  UDP-N-acetyl-3-(1-carboxyvinyl)-D-glucosamine => UDP-N-acetylmuramate. UDP-N-acetylmuramate + NAD+ <=> UDP-N-acetyl-3-(1-carboxyvinyl)-D-glucosamine + NADH + H+ (R03191, EC 1.3.1.98). Catalysed by UDP-N-acetylmuramate dehydrogenase: murB (Awo_c26930).
  UDP-N-acetylmuramate => UDP-N-acetylmuramoyl-L-alanine. ATP + UDP-N-acetylmuramate + L-Alanine <=> ADP + Orthophosphate + UDP-N-acetylmuramoyl-L-alanine (R03193, EC 6.3.2.8). Catalysed by UDP-N-acetylmuramate--alanine ligase: murC (Awo_c30040).
  UDP-N-acetylmuramoyl-L-alanine => UDP-N-acetylmuramoyl-L-alanyl-D-glutamate. ATP + UDP-N-acetylmuramoyl-L-alanine + D-Glutamate <=> ADP + Orthophosphate + UDP-N-acetylmuramoyl-L-alanyl-D-glutamate (R02783, EC 6.3.2.9). Catalysed by UDP-N-acetylmuramoylalanine--D-glutamate ligase: murD (Awo_c09600).
  UDP-N-acetylmuramoyl-L-alanyl-gamma-D-glutamyl-L-lysine + D-Alanyl-D-alanine => UDPMurNAc(oyl-L-Ala-D-gamma-Glu-L-Lys-D-Ala-D-Ala). ATP + UDP-N-acetylmuramoyl-L-alanyl-gamma-D-glutamyl-L-lysine + D-Alanyl-D-alanine <=> ADP + Orthophosphate + UDPMurNAc(oyl-L-Ala-D-gamma-Glu-L-Lys-D-Ala-D-Ala) (R04573, EC 6.3.2.10). Catalysed by UDP-N-acetylmuramoyl-tripeptide--D-alanyl-D-alanine ligase: murF (Awo_c09580).
  UDPMurNAc(oyl-L-Ala-D-gamma-Glu-L-Lys-D-Ala-D-Ala) + di-trans,poly-cis-Undecaprenyl phosphate => MurAc(oyl-L-Ala-D-gamma-Glu-L-Lys-D-Ala-D-Ala)-diphospho-undecaprenol. UDPMurNAc(oyl-L-Ala-D-gamma-Glu-L-Lys-D-Ala-D-Ala) + di-trans,poly-cis-Undecaprenyl phosphate <=> UMP + MurAc(oyl-L-Ala-D-gamma-Glu-L-Lys-D-Ala-D-Ala)-diphospho-undecaprenol (R05629, EC 2.7.8.13). Catalysed by phospho-N-acetylmuramoyl-pentapeptide-transferase: mraY (Awo_c09590).
  MurAc(oyl-L-Ala-D-gamma-Glu-L-Lys-D-Ala-D-Ala)-diphospho-undecaprenol => Undecaprenyl-diphospho-N-acetylmuramoyl-(N-acetylglucosamine)-L-alanyl-gamma-D-glutamyl-L-lysyl-D-alanyl-D-alanine. MurAc(oyl-L-Ala-D-gamma-Glu-L-Lys-D-Ala-D-Ala)-diphospho-undecaprenol + UDP-N-acetyl-alpha-D-glucosamine <=> Undecaprenyl-diphospho-N-acetylmuramoyl-(N-acetylglucosamine)-L-alanyl-gamma-D-glutamyl-L-lysyl-D-alanyl-D-alanine + UDP (R05662, EC 2.4.1.227). Catalysed by UDP-N-acetylglucosamine--N-acetylmuramyl-(pentapeptide) pyrophosphoryl-undecaprenol N-acetylglucosamine transferase: murG1 (Awo_c09620).
  Undecaprenyl-diphospho-N-acetylmuramoyl-(N-acetylglucosamine)-L-alanyl-gamma-D-glutamyl-L-lysyl-D-alanyl-D-alanine => Undecaprenyl-diphospho-N-acetylmuramoyl-(N-acetylglucosamine)-L-alanyl-D-isoglutaminyl-L-lysyl-D-alanyl-D-alanine. ATP + Undecaprenyl-diphospho-N-acetylmuramoyl-(N-acetylglucosamine)-L-alanyl-gamma-D-glutamyl-L-lysyl-D-alanyl-D-alanine + Ammonia <=> ADP + Orthophosphate + Undecaprenyl-diphospho-N-acetylmuramoyl-(N-acetylglucosamine)-L-alanyl-D-isoglutaminyl-L-lysyl-D-alanyl-D-alanine (R05030, EC 6.3.5.13). Catalysed by lipid II isoglutaminyl synthase (glutamine-hydrolysing): cobQ (Awo_c23810); lipid II isoglutaminyl synthase (glutamine-hydrolysing): Awo_c23820.
  UDP-N-acetylmuramoyl-L-alanyl-D-glutamate => UDP-N-acetylmuramoyl-L-alanyl-gamma-D-glutamyl-meso-2,6-diaminopimelate. ATP + UDP-N-acetylmuramoyl-L-alanyl-D-glutamate + meso-2,6-Diaminoheptanedioate <=> ADP + Orthophosphate + UDP-N-acetylmuramoyl-L-alanyl-gamma-D-glutamyl-meso-2,6-diaminopimelate (R02788, EC 6.3.2.13). Catalysed by UDP-N-acetylmuramoyl-L-alanyl-D-glutamate--2,6-diaminopimelate ligase: murE (Awo_c08480).
  UDP-N-acetylmuramoyl-L-alanyl-gamma-D-glutamyl-meso-2,6-diaminopimelate + D-Alanyl-D-alanine => UDP-N-acetylmuramoyl-L-alanyl-D-glutamyl-6-carboxy-L-lysyl-D-alanyl-D-alanine. ATP + UDP-N-acetylmuramoyl-L-alanyl-gamma-D-glutamyl-meso-2,6-diaminopimelate + D-Alanyl-D-alanine <=> ADP + Orthophosphate + UDP-N-acetylmuramoyl-L-alanyl-D-glutamyl-6-carboxy-L-lysyl-D-alanyl-D-alanine (R04617, EC 6.3.2.10). Catalysed by UDP-N-acetylmuramoyl-tripeptide--D-alanyl-D-alanine ligase: murF.
  UDP-N-acetylmuramoyl-L-alanyl-D-glutamyl-6-carboxy-L-lysyl-D-alanyl-D-alanine + di-trans,poly-cis-Undecaprenyl phosphate => Undecaprenyl-diphospho-N-acetylmuramoyl-L-alanyl-D-glutamyl-meso-2,6-diaminopimeloyl-D-alanyl-D-alanine. UDP-N-acetylmuramoyl-L-alanyl-D-glutamyl-6-carboxy-L-lysyl-D-alanyl-D-alanine + di-trans,poly-cis-Undecaprenyl phosphate <=> UMP + Undecaprenyl-diphospho-N-acetylmuramoyl-L-alanyl-D-glutamyl-meso-2,6-diaminopimeloyl-D-alanyl-D-alanine (R05630, EC 2.7.8.13). Catalysed by phospho-N-acetylmuramoyl-pentapeptide-transferase: mraY.
  Undecaprenyl-diphospho-N-acetylmuramoyl-L-alanyl-D-glutamyl-meso-2,6-diaminopimeloyl-D-alanyl-D-alanine => Undecaprenyl-diphospho-N-acetylmuramoyl-(N-acetylglucosamine)-L-alanyl-D-glutamyl-meso-2,6-diaminopimeloyl-D-alanyl-D-alanine. Undecaprenyl-diphospho-N-acetylmuramoyl-L-alanyl-D-glutamyl-meso-2,6-diaminopimeloyl-D-alanyl-D-alanine + UDP-N-acetyl-alpha-D-glucosamine <=> Undecaprenyl-diphospho-N-acetylmuramoyl-(N-acetylglucosamine)-L-alanyl-D-glutamyl-meso-2,6-diaminopimeloyl-D-alanyl-D-alanine + UDP (R05032, EC 2.4.1.227). Catalysed by UDP-N-acetylglucosamine--N-acetylmuramyl-(pentapeptide) pyrophosphoryl-undecaprenol N-acetylglucosamine transferase: murG1.
  UDP-N-acetyl-3-(1-carboxyvinyl)-D-glucosamine => UDP-N-acetylmuramate. UDP-N-acetylmuramate + NADP+ <=> UDP-N-acetyl-3-(1-carboxyvinyl)-D-glucosamine + NADPH + H+ (R03192, EC 1.3.1.98). Catalysed by UDP-N-acetylmuramate dehydrogenase: murB.
  D-Alanine <=> D-Alanyl-D-alanine. ATP + 2 D-Alanine <=> ADP + Orthophosphate + D-Alanyl-D-alanine (R01150, EC 6.3.2.4). Catalysed by D-alanine-D-alanine ligase: ddlA (Awo_c03630).
  trans,trans-Farnesyl diphosphate => di-trans,poly-cis-Undecaprenyl diphosphate. trans,trans-Farnesyl diphosphate + 8 Isopentenyl diphosphate <=> di-trans,poly-cis-Undecaprenyl diphosphate + 8 Diphosphate (R06447, EC 2.5.1.31). Catalysed by undecaprenyl diphosphate synthase: uppS (Awo_c25490).
  di-trans,poly-cis-Undecaprenyl diphosphate => di-trans,poly-cis-Undecaprenyl phosphate. di-trans,poly-cis-Undecaprenyl diphosphate + H2O <=> di-trans,poly-cis-Undecaprenyl phosphate + Orthophosphate (R05627, EC 3.6.1.27). Catalysed by undecaprenyl-diphosphatase: uppP (Awo_c05890); undecaprenyl-diphosphatase: Awo_c27320.

## Other genes on the map
  pbpF (Awo_c21980): penicillin-binding protein PbpF [K05366; EC 2.4.99.28, 3.4.16.4]
  ftsW (Awo_c09610): cell division protein FtsW [K03588; EC 2.4.99.28]
  Awo_c09570: penicillin-binding protein [K08384]
  dacB3 (Awo_c14490): D-alanyl-D-alanine carboxypeptidase DacB3 [K07258; EC 3.4.16.4]
  dacB2 (Awo_c10790): D-alanyl-D-alanine carboxypeptidase DacB2 [K07260; EC 3.4.17.14]
